MapMan bin: Protein homeostasis > ubiquitin-proteasome system > membrane-associated protein degradation > CDC48-NPL4-UFD1 chaperone complex > component NPL4
Species: Tarenaya hassleriana
Database: MapMan bin assignment (PLAZA 5.0)
Identifier: 19.2.4.1.3
Parent bin: Protein homeostasis > ubiquitin-proteasome system > membrane-associated protein degradation > CDC48-NPL4-UFD1 chaperone complex

Genes assigned to this bin (3):
- THA.LOC104799698
- THA.LOC104817536
- THA.LOC104820469
